Mismatch repair - Halosimplex pelagicum
KEGG pathway hpel03430
Organism: Halosimplex pelagicum (Prokaryotes > Archaea > Methanobacteriota > Halosimplex)
Projected from a reference pathway through KEGG orthologs, so not all of it need apply to this organism.
Class: Genetic Information Processing > Replication and repair

DNA mismatch repair (MMR) is a highly conserved biological pathway that plays a key role in maintaining genomic stability. MMR corrects DNA mismatches generated during DNA replication, thereby preventing mutations from becoming permanent in dividing cells. MMR also suppresses homologous recombination and was recently shown to play a role in DNA damage signaling. Defects in MMR are associated with genome-wide instability, predisposition to certain types of cancer including HNPCC, resistance to certain chemotherapeutic agents, and abnormalities in meiosis and sterility in mammalian systems. The Escherichia coli MMR pathway has been extensively studied and is well characterized. In E. coli, the mismatch-activated MutS-MutL-ATP complex licenses MutH to incise the nearest unmethylated GATC sequence. UvrD and an exonuclease generate a gap. This gap is filled by pol III and DNA ligase. The GATC sites are then methylated by Dam. Several human MMR proteins have been identified based on their homology to E. coli MMR proteins. These include human homologs of MutS and MutL. Although E. coli MutS and MutL proteins are homodimers, human MutS and MutL homologs are heterodimers. The role of hemimethylated dGATC sites as a signal for strand discrimination is not conserved from E. coli to human. Human MMR is presumed to be nick-directed in vivo, and is thought to discriminate daughter and template strands using a strand-specific nick.

## Genes
mutS (HZS54_15170): DNA mismatch repair protein MutS [K03555]
mutS (HZS54_25800): DNA mismatch repair protein MutS [K03555]
HZS54_02650: endonuclease MutS2 [K07456]
HZS54_19560: DNA mismatch repair protein [K07456]
mutL (HZS54_25350): DNA mismatch repair endonuclease MutL [K03572]
HZS54_01095: ATP-dependent helicase [K03657; EC 5.6.2.4]
HZS54_20275: ATP-dependent helicase [K03657; EC 5.6.2.4]
HZS54_03320: DHH family phosphoesterase [K07462; EC 3.1.-.-]
ligA (HZS54_12020): NAD-dependent DNA ligase LigA [K01972; EC 6.5.1.2]
ligA (HZS54_24495): NAD-dependent DNA ligase LigA [K01972; EC 6.5.1.2]
HZS54_04620: DNA adenine methylase [K06223; EC 2.1.1.72]
HZS54_12375: DNA adenine methylase [K06223; EC 2.1.1.72]
HZS54_16820: Dam family site-specific DNA-(adenine-N6)-methyltransferase [K06223; EC 2.1.1.72]
HZS54_17750: DNA adenine methylase [K06223; EC 2.1.1.72]
HZS54_17905: DNA adenine methylase [K06223; EC 2.1.1.72]
HZS54_25655: DNA adenine methylase [K06223; EC 2.1.1.72]
HZS54_03375: DNA polymerase sliding clamp [K04802]
HZS54_11260: DNA polymerase sliding clamp [K04802]
HZS54_24375: single-stranded DNA binding protein [K07466]
HZS54_20915: ATP-dependent DNA ligase [K10747; EC 6.5.1.1, 6.5.1.6, 6.5.1.7]
